Pyrimidine degradation in Acetoanaerobium sticklandii DSM 519

Genome GCF_000196455.1 (Clostridia); 5 of 7 orthologous groups present.

- PncA, Ureidoacrylate amidohydrolase (COG1335; EC 3.5.1.110): CLOST_RS12565 (WP_013362688.1, 174 aa)
  (1) (Z)-3-ureidoacrylate + H2O + H(+) = (Z)-3-aminoacrylate + NH4(+) + CO2. (2) (Z)-2-methylureidoacrylate + H2O + H(+) = (Z)-2-methylaminoacrylate + NH4(+) + CO2
- RidA, Enamine deaminase RidA (COG0251; EC 3.5.99.10): CLOST_RS02945 (WP_013360755.1, 125 aa)
  (1) 2-iminobutanoate + H2O = 2-oxobutanoate + NH4(+). (2) 2-iminopropanoate + H2O = pyruvate + NH4(+)
- NfnB, Malonic semialdehyde reductase (COG0778; EC 1.1.1.298): CLOST_RS11510 (WP_013362499.1, 246 aa), CLOST_RS12450 (WP_013362667.1, 280 aa), CLOST_RS13445 (WP_013360773.1, 264 aa)
  3-hydroxypropanoate + NADP(+) = 3-oxopropanoate + NADPH + H(+)
- RutF, NADH-flavin reductase (COG1853; EC 1.5.1.42): CLOST_RS08280 (WP_013361844.1, 199 aa), CLOST_RS12480 (WP_157858354.1, 169 aa)
  FMNH2 + NAD(+) = FMN + NADH + 2 H(+)
- UraA, Xanthine/uracil permease (COG2233): CLOST_RS09440 (WP_013362080.1, 415 aa)
Not found in this genome: SsuD (COG2141), YdfG (COG4221)
